XMP biosynthesis via de novo pathway in Neoroseomonas alkaliterrae

Class: Purine metabolism. Proteins placed by automatic annotation (unreviewed entries).

Sub-pathway: XMP from IMP
Step 1 of 1: IMP dehydrogenase (EC 1.1.1.205). Genes: guaB (FHS88_000870, A0A840Y4E1)
  IMP + NAD(+) + H2O = XMP + NADH + H(+) [RHEA:11708]
